AGORA2 Clostridium innocuum I46: Starch and sucrose metabolism
Organism: Clostridium innocuum I46
13 reactions and 18 genes.

reaction | equation | compartment | EC | gene rule | PMID
Amylomaltase (maltotriose) | Maltose + maltotriose => D-glucose + Maltotetraose | cytosol | 2.4.1.25 | Clostridium_innocuum_I46__.RAST.CDS.1996 | -
beta-glucosidase (methyl-alpha-D-glucoside) | H2O + alpha-Methyl-D-glucoside <=> D-glucose + methanol | cytosol | 3.2.1.21 | Clostridium_innocuum_I46__.RAST.CDS.3303 or Clostridium_innocuum_I46__.RAST.CDS.2545 or Clostridium_innocuum_I46__.RAST.CDS.3642 or Clostridium_innocuum_I46__.RAST.CDS.3643 or Clostridium_innocuum_I46__.RAST.CDS.2478 or Clostridium_innocuum_I46__.RAST.CDS.3824 or Clostridium_innocuum_I46__.RAST.CDS.4654 or Clostridium_innocuum_I46__.RAST.CDS.3012 | -
beta-glucosidase | H2O + beta-Methylglucoside <=> D-glucose + methanol | cytosol | 3.2.1.21 | Clostridium_innocuum_I46__.RAST.CDS.2545 or Clostridium_innocuum_I46__.RAST.CDS.3303 or Clostridium_innocuum_I46__.RAST.CDS.3643 or Clostridium_innocuum_I46__.RAST.CDS.3642 or Clostridium_innocuum_I46__.RAST.CDS.3012 or Clostridium_innocuum_I46__.RAST.CDS.3824 or Clostridium_innocuum_I46__.RAST.CDS.4654 or Clostridium_innocuum_I46__.RAST.CDS.2478 | -
Amylomaltase (maltotetraose) | Maltose + Maltotetraose => D-glucose + maltopentaose | cytosol | 2.4.1.25 | Clostridium_innocuum_I46__.RAST.CDS.1996 | -
Amylomaltase (maltopentaose) | Maltose + maltopentaose => D-glucose + Maltohexaose | cytosol | 2.4.1.25 | Clostridium_innocuum_I46__.RAST.CDS.1996 | -
Amylomaltase (maltohexaose) | Maltose + Maltohexaose => D-glucose + maltoheptaose | cytosol | 2.4.1.25 | Clostridium_innocuum_I46__.RAST.CDS.1996 | -
1,4-beta-D-Glucan glucohydrolase | cellobiose + H2O => 2 D-glucose | cytosol | 3.2.1.21 | Clostridium_innocuum_I46__.RAST.CDS.3303 or Clostridium_innocuum_I46__.RAST.CDS.2545 or Clostridium_innocuum_I46__.RAST.CDS.2478 or Clostridium_innocuum_I46__.RAST.CDS.3824 or Clostridium_innocuum_I46__.RAST.CDS.4654 or Clostridium_innocuum_I46__.RAST.CDS.3012 or Clostridium_innocuum_I46__.RAST.CDS.3643 or Clostridium_innocuum_I46__.RAST.CDS.3642 | -
beta-fructofuranosidase | H2O + Sucrose 6-phosphate => D-Fructose + D-Glucose 6-phosphate | cytosol | 3.2.1.26 | Clostridium_innocuum_I46__.RAST.CDS.4666 or Clostridium_innocuum_I46__.RAST.CDS.4558 | -
glycogen synthase (ADPGlc) | ADP alpha-D-glucoside(2-) => ADP + Glycogen + H+ | cytosol | 2.4.1.21 | Clostridium_innocuum_I46__.RAST.CDS.2828 | -
glycogen phosphorylase | Glycogen + phosphate => D-Glucose 1-phosphate | cytosol | - | Clostridium_innocuum_I46__.RAST.CDS.4084 or Clostridium_innocuum_I46__.RAST.CDS.1997 | -
maltose-6-phosphate hydrolase | H2O + Maltose 6-phosphate => D-Glucose 6-phosphate + D-glucose | cytosol | 3.2.1.122 | Clostridium_innocuum_I46__.RAST.CDS.3106 | -
maltose O-acetyltransferase | Acetyl-CoA + Maltose <=> Acetyl-maltose + CoA | cytosol | 2.3.1.79 | Clostridium_innocuum_I46__.RAST.CDS.4324 or Clostridium_innocuum_I46__.RAST.CDS.2418 | -
trehalose-6-phosphate hydrolase | H2O + alpha,alpha-Trehalose 6-phosphate => D-Glucose 6-phosphate + D-glucose | cytosol | 3.2.1.93 | Clostridium_innocuum_I46__.RAST.CDS.3343 | -